Glutamine biosynthesis in Streptococcus agalactiae 2603VR

Genome GCF_000007265.1 (Bacilli); 2 of 6 orthologous groups present.

- GdhA, Glutamate dehydrogenase (COG0334; EC 1.4.1.2;EC 1.4.1.4): SAG_RS09345 (WP_000200439.1, 449 aa)
  L-glutamate + NAD(+) + H2O = 2-oxoglutarate + NH4(+) + NADH + H(+); L-glutamate + NADP(+) + H2O = 2-oxoglutarate + NH4(+) + NADPH + H(+)
- GlnA, Glutamine synthetase (COG0174; EC 6.3.1.2): SAG_RS11385 (WP_000156226.1, 448 aa)
  L-glutamate + NH4(+) + ATP = L-glutamine + ADP + phosphate + H(+)
Not found in this genome: GltB1 (COG0067), GltB2 (COG0069), GltB3 (COG0070), GltD (COG0493)
